GABAergic synapse - Nannospalax galili (Upper Galilee mountains blind mole rat)
KEGG pathway ngi04727
Organism: Nannospalax galili (Upper Galilee mountains blind mole rat) (Eukaryotes > Animals > Mammals > Rodents)
Genes are placed on KEGG's reference pathway by orthology. The organism may not use every step.
Class: Organismal Systems > Nervous system

[Interactions and regulation (reference wiring, genes placed by orthology)]
  Trak2 binds Gabra6 group (Gabra6, Gabra1, Gabra3, Gabra5, Gabra2, Gabra4, Gabrb2, Gabrb3, Gabrb1, Gabrd, Gabre, Gabrg2, Gabrg3, Gabrg1, Gabrp, Gabrq).
  Gabra6 group binds Plcl1.
  Gabra6 group binds Hap1.
  Gabarapl2/Gabarapl1/Gabarap binds Gabra6 group.
  Gabra6 group binds Nsf.
  4-Aminobutanoate activates Gabbr1/Gabbr2, Gabra6 group and Gabrr1/Gabrr3/103733081 [GABRR].
  Gabbr1/Gabbr2 activates Gnai1 group (Gnai1, Gnai3, Gnai2, Gnao1, Gnb1, Gnb2, Gnb3, Gnb4, Gnb5, Gng2, Gng3, Gng4, Gng5, Gng7, Gng8, Gng10, Gng11, Gng12, Gng14, Gng13, Gngt1, Gngt2, 103724646 [GNAI], 108490535 [GNG10]).
  Gnai1 group inhibits Adcy1 group (Adcy1, Adcy2, Adcy3, Adcy4, Adcy5, Adcy6, Adcy7, Adcy8, Adcy9) and Cacna1a/Cacna1b.
  Adcy1 group activates 3',5'-Cyclic AMP.
  3',5'-Cyclic AMP activates Prkacb/Prkaca.
  Gabra6 group binds Gphn.
  Gnai1 group activates Kcnj6.
  Gnai1 group inhibits Cacna1a group (Cacna1a, Cacna1b, Cacna1c, Cacna1d, Cacna1f, Cacna1s).

[Genes]
  Gls2 (103730216): glutaminase 2 [K01425; EC 3.5.1.2]
  Gls (103736157): glutaminase [K01425; EC 3.5.1.2]
  Gad2 (103732997): glutamate decarboxylase 2 [K01580; EC 4.1.1.15]
  Gad1 (103751726): glutamate decarboxylase 1 [K01580; EC 4.1.1.15]
  Glul (103738493): glutamate-ammonia ligase [K01915; EC 6.3.1.2]
  Prkca (103742202): protein kinase C alpha [K02677; EC 2.7.11.13]
  Cacna1a (103751913): calcium voltage-gated channel subunit alpha1 A [K04344]
  Prkacb (103728095): protein kinase cAMP-activated catalytic subunit beta [K04345; EC 2.7.11.11]
  Prkaca (103751850): protein kinase cAMP-activated catalytic subunit alpha [K04345; EC 2.7.11.11]
  Gng12 (103743355): G protein subunit gamma 12 [K04347]
  Gng14 (103751889): guanine nucleotide-binding protein G(I)/G(S)/G(O) subunit gamma-7 [K04347]
  Gnao1 (103749858): G protein subunit alpha o1 [K04534]
  Gnb1 (103749764): G protein subunit beta 1 [K04536]
  Gnb2 (103733509): G protein subunit beta 2 [K04537]
  Gnb4 (103738592): G protein subunit beta 4 [K04538]
  Gnb5 (103731407): G protein subunit beta 5 [K04539]
  Gng3 (103737671): G protein subunit gamma 3 [K04540]
  Gng4 (103745125): G protein subunit gamma 4 [K04541]
  Gng5 (103728101): G protein subunit gamma 5 [K04542]
  Gng7 (103737284): G protein subunit gamma 7 [K04543]
  Gng8 (103724710): G protein subunit gamma 8 [K04544]
  Gng10 (103732533): G protein subunit gamma 10 [K04545]
  108490535: guanine nucleotide-binding protein G(I)/G(S)/G(O) subunit gamma-10 [K04545]
  Gng11 (103725218): G protein subunit gamma 11 [K04546]
  Gng13 (103752404): G protein subunit gamma 13 [K04547]
  Gngt1 (103725217): G protein subunit gamma transducin 1 [K04548]
  Gngt2 (103738360): G protein subunit gamma transducin 2 [K04549]
  Gabbr1 (103747888): gamma-aminobutyric acid type B receptor subunit 1 [K04615]
  Gabbr2 (103748349): gamma-aminobutyric acid type B receptor subunit 2 [K04615]
  103724646: guanine nucleotide-binding protein G(i) subunit alpha-2-like [K04630]
  Gnai1 (103732220): G protein subunit alpha i1 [K04630]
  Gnai3 (103747835): G protein subunit alpha i3 [K04630]
  Gnai2 (103750163): G protein subunit alpha i2 [K04630]
  Hap1 (103735867): huntingtin associated protein 1 [K04647]
  Cacna1b (103732608): calcium voltage-gated channel subunit alpha1 B [K04849]
  Cacna1c (103739378): calcium voltage-gated channel subunit alpha1 C [K04850]
  Cacna1d (103749025): calcium voltage-gated channel subunit alpha1 D [K04851]
  Cacna1f (103741673): calcium voltage-gated channel subunit alpha1 F [K04853]
  Cacna1s (103731814): calcium voltage-gated channel subunit alpha1 S [K04857]
  Kcnj6 (103750100): potassium voltage-gated channel subfamily J member 6 [K05000]
  Slc6a1 (103751440): solute carrier family 6 (neurotransmitter transporter, GABA) member 1 [K05034]
  Slc6a11 (103751439): solute carrier family 6 (neurotransmitter transporter, GABA) member 11 [K05044]
  Slc6a12 (103745181): solute carrier family 6 (neurotransmitter transporter, betaine/GABA) member 12 [K05045]
  Slc6a13 (103745176): solute carrier family 6 (neurotransmitter transporter, GABA) member 13 [K05046]
  Gabra6 (103724561): gamma-aminobutyric acid type A receptor alpha6 subunit [K05175]
  Gabra1 (103724562): gamma-aminobutyric acid type A receptor alpha1 subunit [K05175]
  Gabra3 (103731176): gamma-aminobutyric acid type A receptor alpha3 subunit [K05175]
  Gabra5 (103734602): gamma-aminobutyric acid type A receptor alpha5 subunit [K05175]
  Gabra2 (103737865): gamma-aminobutyric acid type A receptor alpha2 subunit [K05175]
  Gabra4 (103737867): gamma-aminobutyric acid type A receptor alpha4 subunit [K05175]
  Gabrb2 (103724560): gamma-aminobutyric acid type A receptor beta2 subunit [K05181]
  Gabrb3 (103734601): gamma-aminobutyric acid type A receptor beta3 subunit [K05181]
  Gabrb1 (103737868): gamma-aminobutyric acid type A receptor beta1 subunit [K05181]
  Gabrd (103749768): gamma-aminobutyric acid type A receptor delta subunit [K05184]
  Gabre (103731174): gamma-aminobutyric acid type A receptor epsilon subunit [K05185]
  Gabrg2 (103724563): gamma-aminobutyric acid type A receptor gamma2 subunit [K05186]
  Gabrg3 (103734603): gamma-aminobutyric acid type A receptor gamma3 subunit [K05186]
  Gabrg1 (103737864): gamma-aminobutyric acid type A receptor gamma1 subunit [K05186]
  Gabrp (103748180): gamma-aminobutyric acid type A receptor pi subunit [K05189]
  Gabrr1 (103733071): gamma-aminobutyric acid type A receptor rho1 subunit [K05190]
  103733081: gamma-aminobutyric acid receptor subunit rho-2-like [K05190]
  Gabrr3 (103741045): gamma-aminobutyric acid type A receptor rho3 subunit [K05190]
  Gabrq (103731177): gamma-aminobutyric acid type A receptor theta subunit [K05192]
  Src (103752029): SRC proto-oncogene, non-receptor tyrosine kinase [K05704; EC 2.7.10.2]
  Nsf (103724771): N-ethylmaleimide sensitive factor, vesicle fusing ATPase [K06027; EC 3.6.4.6]
  Gnb3 (103727502): G protein subunit beta 3 [K07825]
  Gng2 (103739246): G protein subunit gamma 2 [K07826]
  Adcy1 (103741433): adenylate cyclase 1 [K08041; EC 4.6.1.1]
  Adcy2 (103735350): adenylate cyclase 2 [K08042; EC 4.6.1.1]
  Adcy3 (103746460): adenylate cyclase 3 [K08043; EC 4.6.1.1]
  Adcy4 (103739411): adenylate cyclase 4 [K08044; EC 4.6.1.1]
  Adcy5 (103741989): adenylate cyclase 5 [K08045; EC 4.6.1.1]
  Adcy6 (103750558): adenylate cyclase 6 [K08046; EC 4.6.1.1]
  Adcy7 (103730120): adenylate cyclase 7 [K08047; EC 4.6.1.1]
  Adcy8 (103743923): adenylate cyclase 8 [K08048; EC 4.6.1.1]
  Adcy9 (103744458): adenylate cyclase 9 [K08049; EC 4.6.1.1]
  Gabarapl2 (103725661): GABA type A receptor associated protein like 2 [K08341]
  Gabarapl1 (103745480): GABA type A receptor associated protein like 1 [K08341]
  Gabarap (103752156): GABA type A receptor-associated protein [K08341]
  Abat (103731594): 4-aminobutyrate aminotransferase [K13524; EC 2.6.1.19, 2.6.1.22]
  Slc38a3 (103750164): solute carrier family 38 (sodium-coupled neutral amino acid transporter), member 3 [K13576]
  Slc38a2 (103740638): solute carrier family 38 (sodium-coupled neutral amino acid transporter), member 2 [K14207]
  Slc38a1 (103740639): solute carrier family 38 (sodium-coupled neutral amino acid transporter), member 1 [K14990]
  Slc32a1 (103747235): solute carrier family 32 (vesicular inhibitory amino acid transporter) [K15015]
  Trak2 (103738671): trafficking kinesin-binding protein 2 [K15374]
  Plcl1 (103734474): phospholipase C like 1 [K15375]
  Gphn (103749283): gephyrin [K15376; EC 2.10.1.1, 2.7.7.75]
  Prkcb (103746928): protein kinase C beta [K19662; EC 2.7.11.13]
  Prkcg (103729666): protein kinase C gamma [K19663; EC 2.7.11.13]
  Slc12a5 (103751233): solute carrier family 12 (potassium/chloride transporter), member 5 [K23967]
